Acarbose and validamycin biosynthesis - Mycetocola zhujimingii
KEGG pathway myl00525
Organism: Mycetocola zhujimingii (Prokaryotes > Bacteria > Actinomycetota > Mycetocola)
The steps and any description are KEGG's general ones. This genome's genes are matched to them by orthology.
Class: Metabolism > Biosynthesis of other secondary metabolites

Reactions:
- D-Glucose 1-phosphate => dTDP-glucose. dTTP + D-Glucose 1-phosphate <=> Diphosphate + dTDP-glucose (R02328, EC 2.7.7.24). Catalysed by glucose-1-phosphate thymidylyltransferase: rfbA (C3E77_03590).
- dTDP-glucose => dTDP-4-oxo-6-deoxy-D-glucose. dTDP-glucose <=> dTDP-4-oxo-6-deoxy-D-glucose + H2O (R06513, EC 4.2.1.46). Catalysed by dTDP-glucose 4,6-dehydratase: rfbB (C3E77_01965).
